Organism: Bursaphelenchus xylophilus. Proteins placed by automatic annotation (unreviewed entries).

Member: tetrahydrofolate synthase (EC 6.3.2.17). Genes: BXYJ_LOCUS14447 (A0A1I7SMA2)
  (6S)-5,6,7,8-tetrahydrofolyl-(gamma-L-Glu)(n) + L-glutamate + ATP = (6S)-5,6,7,8-tetrahydrofolyl-(gamma-L-Glu)(n+1) + ADP + phosphate + H(+) [RHEA:10580]

Pathway: tetrahydrofolylpolyglutamate biosynthesis (cofactor biosynthesis) in Bursaphelenchus xylophilus.
